L-kynurenine degradation in Blastomonas natatoria

Class: Amino-acid degradation. Proteins placed by automatic annotation (unreviewed entries).

Sub-pathway: L-alanine and anthranilate from L-kynurenine
Step 1 of 1: kynureninase (EC 3.7.1.3). Genes: kynU (C7451_102167, A0A2V3V9K8)
  3-hydroxy-L-kynurenine + H2O = 3-hydroxyanthranilate + L-alanine + H(+) [RHEA:25143]
  L-kynurenine + H2O = anthranilate + L-alanine + H(+) [RHEA:16813]
